Pathway: RNA polymerase - Sphingobacterium paramultivorum
KEGG pathway spay03020
Organism: Sphingobacterium paramultivorum (Prokaryotes > Bacteria > Bacteroidota > Sphingobacterium)
Derived from the reference map by orthology, which does not show that the pathway is active here.
Only part of this genome's gene assignments is listed here.
Class: Genetic Information Processing > Transcription

Genes
* rpoB (HS960_16185): DNA-directed RNA polymerase subunit beta [K03043; EC 2.7.7.6]
* rpoC (HS960_16180): DNA-directed RNA polymerase subunit beta' [K03046; EC 2.7.7.6]
